Organism: Toxocara canis. Proteins placed by automatic annotation (unreviewed entries).

Sub-pathway: protein N(6)-(lipoyl)lysine from octanoyl-[acyl-carrier-protein]
Step 2 of 2: lipoyl synthase (EC 2.8.1.8). Genes: Tcan_16461 (A0A0B2W2H0), A0A183V729
  [[Fe-S] cluster scaffold protein carrying a second [4Fe-4S](2+) cluster] + N(6)-octanoyl-L-lysyl-[protein] + 2 oxidized [2Fe-2S]-[ferredoxin] + 2 S-adenosyl-L-methionine + 4 H(+) = [[Fe-S] cluster scaffold protein] + N(6)-[(R)-dihydrolipoyl]-L-lysyl-[protein] + 4 Fe(3+) + 2 hydrogen sulfide + 2 5'-deoxyadenosine + 2 L-methionine + 2 reduced [2Fe-2S]-[ferredoxin] [RHEA:16585]

Not placed at a step:
Other members. Genes: A0A183URF6

Pathway: protein lipoylation via endogenous pathway (protein modification) in Toxocara canis.
